A KEGG organism pathway
Organism: Mangrovivirga cuniculi (Prokaryotes > Bacteria > Bacteroidota > Mangrovivirga)
Genes are placed on KEGG's reference pathway by orthology. The organism may not use every step.

[Genes]
  nth (DCC35_12625): endonuclease III [K10773; EC 3.2.2.-, 4.2.99.18]
  DCC35_15465: uracil-DNA glycosylase [K03648; EC 3.2.2.27]
  mutY (DCC35_02560): A/G-specific adenine glycosylase [K03575; EC 3.2.2.31]
  DCC35_12450: DNA-3-methyladenine glycosylase [K03652; EC 3.2.2.21]
  DCC35_16875: DNA-3-methyladenine glycosylase I [K01246; EC 3.2.2.20]
  xth (DCC35_10465): exodeoxyribonuclease III [K01142; EC 3.1.11.2]
  DCC35_01370: DNA polymerase I [K02335; EC 2.7.7.7]
  recJ (DCC35_02695): single-stranded-DNA-specific exonuclease RecJ [K07462; EC 3.1.-.-]

The pathway described above: Base excision repair - Mangrovivirga cuniculi
KEGG pathway fpf03410
Class: Genetic Information Processing > Replication and repair
